A KEGG organism pathway
Organism: Duffyella gerundensis (Prokaryotes > Bacteria > Enterobacteria > Duffyella)
Projected from a reference pathway through KEGG orthologs, so not all of it need apply to this organism.

Reaction sequence 1:
Step 1: beta-D-Glucose 6-phosphate => D-Glucono-1,5-lactone 6-phosphate. beta-D-Glucose 6-phosphate + NADP+ <=> D-Glucono-1,5-lactone 6-phosphate + NADPH + H+ (R02736, EC 1.1.1.363, 1.1.1.49). Catalysed by glucose-6-phosphate 1-dehydrogenase: zwf (EM595_2124). Alternatively: beta-D-Glucose 6-phosphate + NAD+ <=> D-Glucono-1,5-lactone 6-phosphate + NADH + H+ (R10907, EC 1.1.1.363). Catalysed by glucose-6-phosphate 1-dehydrogenase: zwf.
Step 2: D-Glucono-1,5-lactone 6-phosphate => 6-Phospho-D-gluconate. D-Glucono-1,5-lactone 6-phosphate + H2O <=> 6-Phospho-D-gluconate (R02035, EC 3.1.1.31). Catalysed by 6-phosphogluconolactonase: ybhE (EM595_1150), EM595_2276.
Step 3: 6-Phospho-D-gluconate => D-Ribulose 5-phosphate. 6-Phospho-D-gluconate + NADP+ <=> D-Ribulose 5-phosphate + CO2 + NADPH + H+ (R01528, EC 1.1.1.44). Catalysed by 6-phosphogluconate dehydrogenase: gnd (EM595_2369). Alternatively: 6-Phospho-D-gluconate + NAD+ <=> D-Ribulose 5-phosphate + CO2 + NADH + H+ (R10221, EC 1.1.1.343). Catalysed by 6-phosphogluconate dehydrogenase: gnd.
Step 4: D-Ribulose 5-phosphate <=> D-Xylulose 5-phosphate (R01529, EC 5.1.3.1). Catalysed by ribulose-phosphate 3-epimerase: rpe (EM595_0330), EM595_p1059.
Step 5: From the product of step 3: D-Ribulose 5-phosphate <=> D-Ribose 5-phosphate. D-Ribose 5-phosphate <=> D-Ribulose 5-phosphate (R01056, EC 5.3.1.6). Catalysed by ribose 5-phosphate isomerase A: rpiA (EM595_2903).
Step 6: D-Ribose 5-phosphate + D-Xylulose 5-phosphate <=> Sedoheptulose 7-phosphate + D-Glyceraldehyde 3-phosphate. Sedoheptulose 7-phosphate + D-Glyceraldehyde 3-phosphate <=> D-Ribose 5-phosphate + D-Xylulose 5-phosphate (R01641, EC 2.2.1.1). Catalysed by transketolase: tktA (EM595_2624), tkt (EM595_2911).
Step 7: Sedoheptulose 7-phosphate + D-Glyceraldehyde 3-phosphate <=> D-Erythrose 4-phosphate + D-Fructose 6-phosphate (R08575, EC 2.2.1.2). Catalysed by transaldolase: talB (EM595_0671), talA (EM595_2623).
Step 8: D-Erythrose 4-phosphate + D-Xylulose 5-phosphate <=> D-Fructose 6-phosphate + D-Glyceraldehyde 3-phosphate. D-Fructose 6-phosphate + D-Glyceraldehyde 3-phosphate <=> D-Erythrose 4-phosphate + D-Xylulose 5-phosphate (R01067, EC 2.2.1.1). Catalysed by transketolase: tktA, tkt.
Step 9: D-Fructose 6-phosphate <=> alpha-D-Glucose 6-phosphate. alpha-D-Glucose 6-phosphate <=> D-Fructose 6-phosphate (R13199, EC 5.3.1.9). Catalysed by glucose-6-phosphate isomerase: pgi (EM595_3220).
Step 10: alpha-D-Glucose 6-phosphate <=> beta-D-Glucose 6-phosphate (R02739, EC 5.3.1.9). Catalysed by glucose-6-phosphate isomerase: pgi.

Reaction sequence 2 (genes listed for only part of it):
Step 1: D-Ribulose 5-phosphate + Formaldehyde <=> D-arabino-Hex-3-ulose 6-phosphate. Reaction R05338. No gene is listed for this step.
Step 2: D-arabino-Hex-3-ulose 6-phosphate <=> D-Fructose 6-phosphate (R05339, EC 5.3.1.27). Catalysed by 6-phospho-3-hexuloisomerase: EM595_p1057.
Step 3: D-Fructose 6-phosphate => D-Fructose 1,6-bisphosphate. ATP + D-Fructose 6-phosphate <=> ADP + D-Fructose 1,6-bisphosphate (R00756, EC 2.7.1.11). Catalysed by 6-phosphofructokinase 1: pfkA1 (EM595_0096), pfkA2 (EM595_1826).
Step 4: D-Fructose 1,6-bisphosphate <=> D-Glyceraldehyde 3-phosphate. D-Fructose 1,6-bisphosphate <=> Glycerone phosphate + D-Glyceraldehyde 3-phosphate (R01068, EC 4.1.2.13). Catalysed by fructose-bisphosphate aldolase, class II: fbaA (EM595_1823), fba (EM595_2908).

Further reactions:
2-Dehydro-3-deoxy-6-phospho-D-gluconate <=> D-Glyceraldehyde 3-phosphate + Pyruvate (R05605, EC 4.1.2.14). Catalysed by 2-dehydro-3-deoxyphosphogluconate aldolase / (4S)-4-hydroxy-2-oxoglutarate aldolase: eda (EM595_2123).
D-Ribose 5-phosphate <=> 5-Phospho-alpha-D-ribose 1-diphosphate. ATP + D-Ribose 5-phosphate <=> AMP + 5-Phospho-alpha-D-ribose 1-diphosphate (R01049, EC 2.7.6.1). Catalysed by ribose-phosphate pyrophosphokinase: prsA (EM595_1602).
2-Dehydro-3-deoxy-D-gluconate => 2-Dehydro-3-deoxy-6-phospho-D-gluconate. ATP + 2-Dehydro-3-deoxy-D-gluconate <=> ADP + 2-Dehydro-3-deoxy-6-phospho-D-gluconate (R01541, EC 2.7.1.45). Catalysed by 2-dehydro-3-deoxygluconokinase: kdgK1 (EM595_3346), kdgK2 (EM595_3425).
D-Xylulose 5-phosphate => D-Glyceraldehyde 3-phosphate. D-Xylulose 5-phosphate + Orthophosphate <=> Acetyl phosphate + D-Glyceraldehyde 3-phosphate + H2O (R01621, EC 4.1.2.9). Catalysed by xylulose-5-phosphate/fructose-6-phosphate phosphoketolase: EM595_0154.
D-Fructose 1,6-bisphosphate => D-Fructose 6-phosphate. D-Fructose 1,6-bisphosphate + H2O <=> D-Fructose 6-phosphate + Orthophosphate (R00762, EC 3.1.3.11). Catalysed by fructose-1,6-bisphosphatase II: glpX (EM595_0105); fructose-1,6-bisphosphatase I: fbp (EM595_3067).
alpha-D-Glucose 6-phosphate <=> beta-D-Fructose 6-phosphate (R02740, EC 5.3.1.9). Catalysed by glucose-6-phosphate isomerase: pgi.
D-Gluconic acid => 6-Phospho-D-gluconate. ATP + D-Gluconic acid <=> ADP + 6-Phospho-D-gluconate (R01737, EC 2.7.1.12). Catalysed by gluconokinase: gntK (EM595_0289).
D-Gluconic acid <=> 2-Keto-D-gluconic acid. D-Gluconic acid + NADP+ <=> 2-Keto-D-gluconic acid + NADPH + H+ (R01739, EC 1.1.1.215). Catalysed by glyoxylate/hydroxypyruvate/2-ketogluconate reductase: yiaE (EM595_3427).
D-Gluconic acid => 2-Keto-D-gluconic acid. D-Gluconic acid + FAD <=> 2-Keto-D-gluconic acid + FADH2 (R01741, EC 1.1.99.3). Catalysed by gluconate 2-dehydrogenase alpha chain: EM595_0588, EM595_3152; gluconate 2-dehydrogenase gamma chain: EM595_0587, EM595_3153; gluconate 2-dehydrogenase (acceptor) , cytochrome c subunit: EM595_3151.
D-Ribose <=> D-Ribose 5-phosphate. ATP + D-Ribose <=> ADP + D-Ribose 5-phosphate (R01051, EC 2.7.1.15). Catalysed by ribokinase: rbsK1 (EM595_0015), EM595_p0458.
alpha-D-Ribose 1-phosphate <=> D-Ribose 5-phosphate (R01057, EC 5.4.2.2, 5.4.2.7). Catalysed by phosphoglucomutase: pgm (EM595_1097); phosphopentomutase: deoB (EM595_0637).
beta-D-Glucose <=> D-Glucono-1,5-lactone. beta-D-Glucose + NAD+ <=> D-Glucono-1,5-lactone + NADH + H+ (R01520, EC 1.1.1.47). Catalysed by glucose 1-dehydrogenase: EM595_p0136.
beta-D-Glucose <=> D-Glucono-1,5-lactone. beta-D-Glucose + NADP+ <=> D-Glucono-1,5-lactone + NADPH + H+ (R01521, EC 1.1.1.47). Catalysed by glucose 1-dehydrogenase: EM595_p0136.
2-Deoxy-D-ribose 1-phosphate <=> 2-Deoxy-D-ribose 5-phosphate (R02749, EC 5.4.2.7). Catalysed by phosphopentomutase: deoB.
2-Deoxy-D-ribose 5-phosphate <=> D-Glyceraldehyde 3-phosphate. 2-Deoxy-D-ribose 5-phosphate <=> D-Glyceraldehyde 3-phosphate + Acetaldehyde (R01066, EC 4.1.2.4). Catalysed by deoxyribose-phosphate aldolase: deoC (EM595_0635).
Deoxyribose <=> 2-Deoxy-D-ribose 5-phosphate. 2-Deoxy-D-ribose 5-phosphate + ADP <=> Deoxyribose + ATP (R02750, EC 2.7.1.15, 2.7.1.229). Catalysed by ribokinase: rbsK1, EM595_p0458; deoxyribokinase: rbsK2 (EM595_0647).
D-Glucose => D-Glucono-1,5-lactone. D-Glucose + Ubiquinone <=> D-Glucono-1,5-lactone + Ubiquinol (R06620, EC 1.1.5.2). Catalysed by quinoprotein glucose dehydrogenase: gcd1 (EM595_1793), gcd2 (EM595_3146).
D-Ribose 1,5-bisphosphate => 5-Phospho-alpha-D-ribose 1-diphosphate. D-Ribose 1,5-bisphosphate + ATP <=> 5-Phospho-alpha-D-ribose 1-diphosphate + ADP (R06836, EC 2.7.4.23). Catalysed by ribose 1,5-bisphosphokinase: phnN (EM595_2291).

The pathway described above: Pentose phosphate pathway - Duffyella gerundensis
KEGG pathway ege00030
Class: Metabolism > Carbohydrate metabolism

Modules complete in this genome:
Glucuronate degradation, glucuronate => pyruvate + glyceraldehyde-3P (M00061)
Pentose phosphate pathway (Pentose phosphate cycle) (M00004)
PRPP biosynthesis, ribose-5P => PRPP (M00005)
Pentose phosphate pathway, oxidative phase, glucose-6P => ribulose-5P (M00006)
Pentose phosphate pathway, non-oxidative phase, fructose-6P => ribose-5P (M00007)
Galacturonate degradation, bacteria, galacturonate => pyruvate + glyceraldehyde-3P (M00631)
